Threonine and Lysine Metabolism in Polycyclovorans algicola TG408
Subsystem of EMBL GEMs Polycyclovorans algicola TG408, a genome-scale metabolic model of Polycyclovorans algicola TG408. It holds 12 reactions and 14 genes.
The model file names no subsystems; reactions are grouped by the subsystem or pathway that their identifiers have in BiGG, VMH, KEGG or MetaCyc, so a group may be only a fragment of its pathway.

reaction | equation | compartment | EC | gene rule | PMID
Aspartate-semialdehyde dehydrogenase | L-Aspartate 4-semialdehyde + NADP+ + Phosphate <=> 4-Phospho-L-aspartate + H+ + NADPH | cytosol | 1.2.1.11 | WP_029891234.1 | -
Aspartate kinase | L-Aspartate + ATP <=> 4-Phospho-L-aspartate + ADP | cytosol | 2.7.2.4 | WP_029889887.1 | -
L-allo-threonine dehydrogenase | L-Allo-threonine + NADP+ <=> L-2-Amino-3-oxobutanoate + H+ + NADPH | cytosol | 1.1.1.381 | WP_029889503.1 | -
Dihydrodipicolinate synthase | L-Aspartate 4-semialdehyde + Pyruvate => 2,3-Dihydrodipicolinate + H+ + 2 H2O | cytosol | - | WP_029889213.1 or WP_029891055.1 | -
Dihydrodipicolinate reductase (NADPH) | 2,3-Dihydrodipicolinate + H+ + NADPH => NADP+ + 2,3,4,5-Tetrahydrodipicolinate | cytosol | 1.3.1.26 | WP_029889863.1 | -
Tetrahydrodipicolinate succinylase | H2O + Succinyl-CoA + 2,3,4,5-Tetrahydrodipicolinate => CoA + N-Succinyl-2-L-amino-6-oxoheptanedioate | cytosol | 2.3.1.117 | WP_029889313.1 or WP_029891572.1 | -
Succinyldiaminopimelate transaminase | 2-Oxoglutarate + N-Succinyl-LL-2,6-diaminoheptanedioate <=> L-Glutamate + N-Succinyl-2-L-amino-6-oxoheptanedioate | cytosol | 2.6.1.17 | WP_029890927.1 | -
Homoserine kinase | ATP + L-Homoserine => ADP + H+ + O-Phospho-L-homoserine | cytosol | 2.7.1.39 | WP_029889456.1 | -
Threonine synthase | H2O + O-Phospho-L-homoserine => Phosphate + L-Threonine | cytosol | 4.2.3.1 | WP_029891528.1 | -
Succinyl-diaminopimelate desuccinylase | H2O + N-Succinyl-LL-2,6-diaminoheptanedioate => LL-2,6-Diaminoheptanedioate + Succinate | cytosol | 3.5.1.18 | WP_029891573.1 | -
Diaminopimelate epimerase | LL-2,6-Diaminoheptanedioate <=> Meso-2,6-Diaminoheptanedioate | cytosol | 5.1.1.7 | WP_029888540.1 | -
Diaminopimelate decarboxylase | Meso-2,6-Diaminoheptanedioate + H+ => CO2 + L-Lysine | cytosol | 4.1.1.20 | WP_029888756.1 | -